Threonine biosynthesis in Synechocystis PCC 6803

Genome GCF_000009725.1 (Cyanobacteriota); 3 of 3 orthologous groups present.

- ThrB, Homoserine kinase (COG0083; EC 2.7.1.39): SGL_RS07645 (WP_010872321.1, 306 aa)
  L-homoserine + ATP = O-phospho-L-homoserine + ADP + H(+)
- SrkA, Homoserine kinase (COG2334; EC 2.7.1.39): SGL_RS05965 (WP_010872002.1, 361 aa), SGL_RS07650 (WP_010872322.1, 377 aa)
  L-homoserine + ATP = O-phospho-L-homoserine + ADP + H(+)
- ThrC, Threonine synthase (COG0498; EC 4.2.3.1): SGL_RS07980 (WP_010872388.1, 433 aa), SGL_RS10720 (WP_010872904.1, 382 aa)
  O-phospho-L-homoserine + H2O = L-threonine + phosphate
